Heme biosynthesis in Saccharolobus solfataricus P2

Genome GCF_000007005.1 (Crenarchaeota); 7 of 14 orthologous groups present.

- GlnS, Glutamyl-tRNA synthetase (COG0008; EC 6.1.1.17): SSO_RS00450 (WP_009988904.1, 574 aa)
- HemA, Glutamyl-tRNA reductase (COG0373; EC 1.2.1.70): SSO_RS00890 (WP_009990412.1, 426 aa)
- HemL, Glutamate-1-semialdehyde aminotransferase (COG0001; EC 5.4.3.8): SSO_RS00900 (WP_009990416.1, 426 aa)
- HemB, Delta-aminolevulinic acid dehydratase (porphobilinogen synthase) (COG0113; EC 4.2.1.24): SSO_RS00895 (WP_009990414.1, 336 aa)
- HemC, Porphobilinogen deaminase (COG0181; EC 2.5.1.61): SSO_RS00905 (WP_009990418.1, 293 aa)
- HemD, Uroporphyrinogen-III synthase (COG1587; EC 4.2.1.75): SSO_RS00910 (WP_009990420.1, 237 aa)
- CysG2, Siroheme synthase (precorrin-2 oxidase/ferrochelatase domain) (COG1648; EC 1.3.1.76): SSO_RS00885 (WP_009990410.1, 215 aa)
Not found in this genome: HemE (COG0407), HemF (COG0408), HemN (COG0635), FldA (COG0716), HemY (COG1232), HemJ (COG1981), HemH (COG0276)
